5-methoxycarbonylmethyl-2-thiouridine-tRNA biosynthesis in Hirondellea gigas

Class: tRNA modification. Proteins placed by automatic annotation (unreviewed entries).

Member: tRNA carboxymethyluridine synthase (EC 2.3.1.311). Genes: A0A6A7G042
  uridine(34) in tRNA + acetyl-CoA + S-adenosyl-L-methionine + H2O = 5-(carboxymethyl)uridine(34) in tRNA + 5'-deoxyadenosine + L-methionine + CoA + 2 H(+) [RHEA:61020]
Other members. Genes: A0A2P2HZW5, A0A2P2I0T2, A0A2P2I2E5, A0A2P2IBB1, A0A2P2IC56, A0A6A7FU90, A0A6A7FW37, A0A6A7G1A1, A0A6A7G2E1, A0A6A7G526, A0A6A7G6H5, A0A6A7G6L0, A0A6A7G899
